Organism: Spirosoma pollinicola. Proteins placed by automatic annotation (unreviewed entries).

Sub-pathway: 5-aminolevulinate from L-glutamyl-tRNA(Glu)
Step 1 of 2: glutamyl-tRNA reductase (EC 1.2.1.70). Genes: hemA (CWM47_22520, A0A2K8Z3D3)
  (S)-4-amino-5-oxopentanoate + tRNA(Glu) + NADP(+) = L-glutamyl-tRNA(Glu) + NADPH + H(+) [RHEA:12344]
Step 2 of 2: glutamate-1-semialdehyde 2,1-aminomutase (EC 5.4.3.8). Genes: hemL (CWM47_14530, A0A2K8YZ91)
  (S)-4-amino-5-oxopentanoate = 5-aminolevulinate [RHEA:14265]

Sub-pathway: coproporphyrinogen-III from 5-aminolevulinate
Step 1 of 4: porphobilinogen synthase (EC 4.2.1.24). Genes: CWM47_33630 (A0A2K8Z905)
  2 5-aminolevulinate = porphobilinogen + 2 H2O + H(+) [RHEA:24064]
Step 4 of 4: uroporphyrinogen decarboxylase (EC 4.1.1.37). Genes: hemE (CWM47_24280, A0A2K8Z498)
  uroporphyrinogen III + 4 H(+) = coproporphyrinogen III + 4 CO2 [RHEA:19865]

Sub-pathway: protoporphyrinogen-IX from coproporphyrinogen-III (AdoMet route)
Step 1 of 1: coproporphyrinogen dehydrogenase (EC 1.3.98.3). Genes: hemN (CWM47_21870, A0A2K8ZC08)
  coproporphyrinogen III + 2 S-adenosyl-L-methionine = protoporphyrinogen IX + 2 5'-deoxyadenosine + 2 L-methionine + 2 CO2 [RHEA:15425]

Sub-pathway: protoporphyrin-IX from protoporphyrinogen-IX
Step 1 of 1. Genes: CWM47_28870 (A0A2K8Z6N6)
  protoporphyrinogen IX + 3 A = protoporphyrin IX + 3 AH2 [RHEA:62000]

Pathway: protoporphyrin-IX biosynthesis (porphyrin-containing compound metabolism) in Spirosoma pollinicola.
